Glyoxylate and dicarboxylate metabolism - Cronobacter turicensis
KEGG pathway ctu00630
Organism: Cronobacter turicensis (Prokaryotes > Bacteria > Enterobacteria > Cronobacter)
Genes are placed on KEGG's reference pathway by orthology. The organism may not use every step.
Class: Metabolism > Carbohydrate metabolism

[Glyoxylate cycle (module M00012, complete in this genome)]
Step 1: Acetyl-CoA + Oxaloacetate <=> Citrate. Citrate + CoA <=> Acetyl-CoA + H2O + Oxaloacetate (R00351, EC 2.3.3.1). Catalysed by citrate synthase: gltA (CTU_13270).
Step 2: Citrate <=> cis-Aconitate. Citrate <=> cis-Aconitate + H2O (R01325, EC 4.2.1.3). Catalysed by aconitate hydratase: acnA (CTU_23450); aconitate hydratase 2 / 2-methylisocitrate dehydratase: acnB (CTU_07550).
Step 3: cis-Aconitate <=> Isocitrate. Isocitrate <=> cis-Aconitate + H2O (R01900, EC 4.2.1.3). Catalysed by aconitate hydratase: acnA; aconitate hydratase 2 / 2-methylisocitrate dehydratase: acnB.
Step 4: Isocitrate => Glyoxylate. Isocitrate <=> Succinate + Glyoxylate (R00479, EC 4.1.3.1). Catalysed by isocitrate/methylisocitrate lyase: aceA (CTU_38030).
Step 5: Acetyl-CoA + Glyoxylate <=> (S)-Malate. (S)-Malate + CoA <=> Acetyl-CoA + H2O + Glyoxylate (R00472, EC 2.3.3.9). Catalysed by malate synthase: aceB (CTU_38040).
Step 6: (S)-Malate <=> Oxaloacetate. (S)-Malate + NAD+ <=> Oxaloacetate + NADH + H+ (R00342, EC 1.1.1.37). Catalysed by malate dehydrogenase: mdh (CTU_03560).

[Further reactions]
* Acetyl-CoA => Acetoacetyl-CoA. 2 Acetyl-CoA <=> CoA + Acetoacetyl-CoA (R00238, EC 2.3.1.9). Catalysed by acetyl-CoA C-acetyltransferase: yqeF (CTU_34080).
* 2-Phosphoglycolate => Glycolate. 2-Phosphoglycolate + H2O <=> Glycolate + Orthophosphate (R01334, EC 3.1.3.18). Catalysed by phosphoglycolate phosphatase: CTU_38940.
* Hydrogen peroxide => Oxygen. 2 Hydrogen peroxide <=> Oxygen + 2 H2O (R00009, EC 1.11.1.6). Catalysed by catalase: srpA (CTU_15440), katE (CTU_18270).
* Glycine => L-Serine. 5,10-Methylenetetrahydrofolate + Glycine + H2O <=> Tetrahydrofolate + L-Serine (R00945, EC 2.1.2.1). Catalysed by glycine hydroxymethyltransferase: glyA (CTU_31400).
* Hydroxypyruvate => D-Glycerate. D-Glycerate + NAD+ <=> Hydroxypyruvate + NADH + H+ (R01388, EC 1.1.1.81). Catalysed by glyoxylate/hydroxypyruvate/2-ketogluconate reductase: ghrB (CTU_40610); glyoxylate/hydroxypyruvate reductase: ghrA (CTU_16120).
* Hydroxypyruvate => D-Glycerate. D-Glycerate + NADP+ <=> Hydroxypyruvate + NADPH + H+ (R01392, EC 1.1.1.79, 1.1.1.81). Catalysed by glyoxylate/hydroxypyruvate/2-ketogluconate reductase: ghrB; glyoxylate/hydroxypyruvate reductase: ghrA.
* Glycine => Ammonia. Glycine + Tetrahydrofolate + NAD+ <=> 5,10-Methylenetetrahydrofolate + Ammonia + CO2 + NADH + H+ (R01221, EC 1.4.1.27). Catalysed by glycine cleavage system P protein (glycine dehydrogenase): gcvP (CTU_34520); dihydrolipoyl dehydrogenase: lpdA (CTU_07510); glycine cleavage system T protein (aminomethyltransferase): gcvT (CTU_34540); glycine cleavage system H protein: gcvH (CTU_34530).
* Formate <=> CO2. Formate + NAD+ <=> H+ + CO2 + NADH (R00519, EC 1.17.1.9). Catalysed by formate dehydrogenase major subunit: fdoG (CTU_01420), CTU_01430, yrhE (CTU_09340); formate dehydrogenase iron-sulfur subunit: fdoH (CTU_01410); formate dehydrogenase subunit gamma: fdoI (CTU_01400).
* Glycolaldehyde <=> Glycolate. Glycolaldehyde + NAD+ + H2O <=> Glycolate + NADH + H+ (R01333, EC 1.2.1.21). Catalysed by lactaldehyde dehydrogenase / glycolaldehyde dehydrogenase: aldA (CTU_22550).
* Glycolate <=> Glyoxylate. Glycolate + NADP+ <=> Glyoxylate + NADPH + H+ (R00465, EC 1.1.1.79). Catalysed by glyoxylate/hydroxypyruvate/2-ketogluconate reductase: ghrB; glyoxylate/hydroxypyruvate reductase: ghrA.
* L-Glutamate => L-Glutamine. ATP + L-Glutamate + Ammonia <=> ADP + Orthophosphate + L-Glutamine (R00253, EC 6.3.1.2). Catalysed by glutamine synthetase: glnA (CTU_41840).
* D-Glycerate => 2-Phospho-D-glycerate. D-Glycerate + ATP <=> 2-Phospho-D-glycerate + ADP (R08572, EC 2.7.1.165). Catalysed by glycerate 2-kinase: glxK (CTU_10840).
* Acetate => Acetyl-CoA. ATP + Acetate + CoA <=> AMP + Diphosphate + Acetyl-CoA (R00235, EC 6.2.1.1). Catalysed by acetyl-CoA synthetase: acs (CTU_37380).
* 4-Hydroxy-2-oxoglutarate <=> Pyruvate + Glyoxylate (R00470, EC 4.1.3.42). Catalysed by 2-dehydro-3-deoxyphosphogluconate aldolase / (4S)-4-hydroxy-2-oxoglutarate aldolase: eda (CTU_25320).
* N-Formylderivatives => Formate. 10-Formyltetrahydrofolate + H2O <=> Formate + Tetrahydrofolate (R00944, EC 3.5.1.10). Catalysed by formyltetrahydrofolate deformylase: purU (CTU_23920).

[Compounds on the reference map, across all species]
Oxygen; CO2; Ammonia; Pyruvate; Acetyl-CoA; L-Glutamate; 2-Oxoglutarate; Hydrogen peroxide; Acetate; Oxaloacetate; Glycine; Succinate; Glyoxylate; Formate; L-Glutamine; L-Serine; Succinyl-CoA; Propanoyl-CoA; Glycerone phosphate; Butanoyl-CoA; (S)-Malate; Citrate; Glycolate; Hydroxypyruvate; 3-Phospho-D-glycerate; Oxalate; D-Glycerate; Glycolaldehyde; Isocitrate; Oxalyl-CoA; Acetoacetyl-CoA; cis-Aconitate; meso-Tartaric acid; 2-Phospho-D-glycerate; (S)-Methylmalonyl-CoA; Formyl-CoA; Crotonoyl-CoA; Pentanoyl-CoA; (R,R)-Tartaric acid; Dihydroxyfumarate; 2-Phosphoglycolate; 4-Hydroxy-2-oxoglutarate; 2-Hydroxy-3-oxopropanoate; D-Ribulose 1,5-bisphosphate; (R)-Methylmalonyl-CoA; Ethylene glycol; Mesaconate; 3-Ethylmalate; 3-Oxalomalate; 3-Propylmalate; Formyl phosphate; 2-Hydroxy-3-oxoadipate; 2-Hydroxy-3-oxosuccinate; trans-2,3-Epoxysuccinate; (R)-3-Hydroxybutanoyl-CoA; L-threo-3-Methylaspartate; L-Malyl-CoA; L-erythro-3-Methylmalyl-CoA; 2-Methylfumaryl-CoA; N-Formylderivatives; (2S)-Ethylmalonyl-CoA; (2S)-Methylsuccinyl-CoA; (2R)-Ethylmalonyl-CoA; D-Ribulose 1-phosphate

[Modules complete in this genome]
* Glyoxylate cycle (M00012)
* Glycine cleavage system (M00621)

[Related pathways]
* Glycolysis / Gluconeogenesis; Citrate cycle (TCA cycle); Pentose phosphate pathway; Ascorbate and aldarate metabolism; Fatty acid degradation; Purine metabolism; Alanine, aspartate and glutamate metabolism; Glycine, serine and threonine metabolism; Pyruvate metabolism; Vitamin B6 metabolism; Nitrogen metabolism
